MapMan bin: RNA processing > pre-mRNA splicing > U2-type-intron-specific major spliceosome
Species: Medicago truncatula
Database: MapMan bin assignment (PLAZA 5.0)
Identifier: 16.2.1
Parent bin: RNA processing > pre-mRNA splicing
Child terms with annotated genes: RNA processing > pre-mRNA splicing > U2-type-intron-specific major spliceosome > U1 small nuclear ribonucleoprotein particle (snRNP) (14); RNA processing > pre-mRNA splicing > U2-type-intron-specific major spliceosome > U2 small nuclear ribonucleoprotein particle (snRNP) (30); RNA processing > pre-mRNA splicing > U2-type-intron-specific major spliceosome > U4/U6 small nuclear ribonucleoprotein particle (snRNP) (9); RNA processing > pre-mRNA splicing > U2-type-intron-specific major spliceosome > U5 small nuclear ribonucleoprotein particle (snRNP) (10); RNA processing > pre-mRNA splicing > U2-type-intron-specific major spliceosome > U4/U6 U5 small nuclear ribonucleoprotein particle (snRNP) (7)

RNA processing > pre-mRNA splicing > U2-type-intron-specific major spliceosome > U1 small nuclear ribonucleoprotein particle (snRNP) (14):
Medtr0004s0480, Medtr1g017520, Medtr1g088990, Medtr1g106025, Medtr2g100230, Medtr4g074440, Medtr4g084990, Medtr4g105100, Medtr5g034430, Medtr7g080320, Medtr7g098430, Medtr7g107640, Medtr8g077840, Medtr8g088050

RNA processing > pre-mRNA splicing > U2-type-intron-specific major spliceosome > U2 small nuclear ribonucleoprotein particle (snRNP) (30):
Medtr4g134630 Medtr4g115810 Medtr5g089300 Medtr8g106170 Medtr3g065190 Medtr4g115500 Medtr6g013290 Medtr1g035130 Medtr3g464510 Medtr4g089085 Medtr8g070490 Medtr3g091250 Medtr5g074430 Medtr3g019310 Medtr2g084715 Medtr4g031680 Medtr3g005670 Medtr4g083380 Medtr2g087520 Medtr1g115525 Medtr2g013130 Medtr2g013350 Medtr2g009110 Medtr7g103630 Medtr3g019300
Medtr4g022900 Medtr8g009970 Medtr6g004180 Medtr4g036415 Medtr8g062750

RNA processing > pre-mRNA splicing > U2-type-intron-specific major spliceosome > U4/U6 small nuclear ribonucleoprotein particle (snRNP) (9):
Medtr4g112780 Medtr5g022690 Medtr5g039050 Medtr0011s0330 Medtr4g114330 Medtr1g115920 Medtr4g094355 Medtr7g037560 Medtr3g045130

RNA processing > pre-mRNA splicing > U2-type-intron-specific major spliceosome > U5 small nuclear ribonucleoprotein particle (snRNP) (10):
- Medtr3g108770
- Medtr1g045900
- Medtr8g011150
- Medtr7g068630
- Medtr2g093510
- Medtr7g086360
- Medtr4g075190
- Medtr2g103960
- Medtr4g116430
- Medtr1g011710

RNA processing > pre-mRNA splicing > U2-type-intron-specific major spliceosome > U4/U6 U5 small nuclear ribonucleoprotein particle (snRNP) (7):
- Medtr1g115920
- Medtr4g077320
- Medtr4g077490
- Medtr4g094355
- Medtr4g127860
- Medtr5g039050
- Medtr7g112060
